# External stimuli response > gravity > sensing and signalling > signalling protein factor (ARG1)

Organism: Brassica oleracea
Source: MapMan bin assignment (PLAZA 5.0)

Genes assigned to this bin (9):
- BolC2t08552H
- BolC3t17479H
- BolC4t24503H
- BolC5t31024H
- BolC6t39264H
- BolC8t47527H
- BolC8t49216H
- BolC8t49869H
- BolC9t55127H

Identifier: 26.3.1.7
Parent bin: External stimuli response > gravity > sensing and signalling
